One subsystem of EMBL GEMs Alkalimonas amylolytica CGMCC 1 3430, a genome-scale metabolic model of Alkalimonas amylolytica CGMCC 1 3430: 12 reactions and 20 genes.
The model file names no subsystems; reactions are grouped by the subsystem or pathway that their identifiers have in BiGG, VMH, KEGG or MetaCyc, so a group may be only a fragment of its pathway.

reaction | equation | compartment | EC | gene rule | PMID
Fumarate reductase | Fumarate + Menaquinol 8 -> Menaquinone 8 + Succinate | cytosol | - | WP_091338187.1 and WP_091338189.1 and WP_091338190.1 and WP_091338193.1 | -
Succinyl-CoA synthetase (ADP-forming) | ATP + CoA + Succinate <-> ADP + Phosphate + Succinyl-CoA | cytosol | 6.2.1.5 | WP_091340736.1 and WP_091340739.1 | -
Fumarate reductase | 2-Demethylmenaquinol 8 + Fumarate -> 2-Demethylmenaquinone 8 + Succinate | cytosol | 1.3.99.1 | WP_091338187.1 and WP_091338189.1 and WP_091338190.1 and WP_091338193.1 | -
Fumarase | Fumarate + H2O <-> L-Malate | cytosol | 4.2.1.2 | WP_091340940.1 or WP_091343701.1 | -
Malate dehydrogenase | L-Malate + NAD+ <-> H+ + NADH + Oxaloacetate | cytosol | 1.1.1.37 | WP_091343535.1 | -
Citrate synthase | Acetyl-CoA + H2O + Oxaloacetate -> Citrate + CoA + H+ | cytosol | 2.3.3.3 | WP_091340763.1 | -
Aconitase | Citrate <-> Isocitrate | cytosol | 4.2.1.3 | WP_091338181.1 or WP_091338481.1 | -
Aconitase (half-reaction B, Isocitrate hydro-lyase) | Cis-Aconitate + H2O <-> Isocitrate | cytosol | 4.2.1.3 | WP_091338181.1 or WP_091338481.1 | -
Isocitrate dehydrogenase (NADP) | Isocitrate + NADP+ <-> 2-Oxoglutarate + CO2 + NADPH | cytosol | 1.1.1.42 | WP_091341345.1 | -
2-Oxogluterate dehydrogenase | 2-Oxoglutarate + CoA + NAD+ -> CO2 + NADH + Succinyl-CoA | cytosol | 2.3.1.61 | WP_091340743.1 and WP_091340746.1 and WP_091343570.1 | -
Aconitase (half-reaction A, Citrate hydro-lyase) | Citrate <-> Cis-Aconitate + H2O | cytosol | 4.2.1.3 | WP_091338181.1 or WP_091338481.1 | -
Succinate dehydrogenase | FADH2 + Fumarate -> FAD + Succinate | cytosol | 1.3.5.1 | WP_091340749.1 and WP_091340752.1 and WP_091340755.1 and WP_091340758.1 | -

Genes: WP_091338181.1, WP_091338481.1, WP_091340743.1, WP_091340746.1, WP_091343570.1, WP_091340763.1, WP_091338187.1, WP_091338189.1, WP_091338190.1, WP_091338193.1, WP_091340940.1, WP_091343701.1, WP_091341345.1, WP_091343535.1, WP_091340749.1, WP_091340752.1, WP_091340755.1, WP_091340758.1, WP_091340736.1, WP_091340739.1

Subsystem: Citric Acid Cycle